# Protein homeostasis > proteolysis > serine-type peptidase activities > chloroplast Clp-type protease complex > chaperone component ClpC

Organism: Capsicum annuum
Source: MapMan bin assignment (PLAZA 5.0)

Genes assigned to this bin (1):
- CAN.G843.23

Identifier: 19.4.2.9.4
Parent bin: Protein homeostasis > proteolysis > serine-type peptidase activities > chloroplast Clp-type protease complex
